Glycerophospholipid metabolism in Acetobacter pasteurianus NBRC 3278

Class: Membrane lipid metabolism. Proteins placed by automatic annotation (unreviewed entries).

Member: glycerol-3-phosphate dehydrogenase [NAD(P)(+)] (EC 1.1.1.94); glycerol-3-phosphate dehydrogenase (NAD(+)) (EC 1.1.1.8). Genes: gpsA (NBRC3278_0417, A0A401X0X2)
  sn-glycerol 3-phosphate + NAD(+) = dihydroxyacetone phosphate + NADH + H(+) [RHEA:11092]
  sn-glycerol 3-phosphate + NADP(+) = dihydroxyacetone phosphate + NADPH + H(+) [RHEA:11096]
